Organism: Hymenobacter oligotrophus. Proteins placed by automatic annotation (unreviewed entries).

Member: cysteine desulfurase (EC 2.8.1.7). Genes: iscS (D3Y59_02045, A0A3B7QSF7)
  (sulfur carrier)-H + L-cysteine = (sulfur carrier)-SH + L-alanine [RHEA:43892]

Pathway: iron-sulfur cluster biosynthesis (cofactor biosynthesis) in Hymenobacter oligotrophus.
